L-leucine biosynthesis in Sporolactobacillus nakayamae

Class: Amino-acid biosynthesis. Proteins placed by automatic annotation (unreviewed entries).

Sub-pathway: L-leucine from 3-methyl-2-oxobutanoate
Step 2 of 4: 3-isopropylmalate dehydratase (EC 4.2.1.33). Genes: leuD (SAMN02982927_02973, A0A1I2V539), leuC (SAMN02982927_02972, A0A1I2V5R7)
  (2R,3S)-3-isopropylmalate = (2S)-2-isopropylmalate [RHEA:32287]
Step 3 of 4: 3-isopropylmalate dehydrogenase (EC 1.1.1.85). Genes: leuB (SAMN02982927_02971, A0A1I2VAN7)
  (2R,3S)-3-isopropylmalate + NAD(+) = 4-methyl-2-oxopentanoate + CO2 + NADH [RHEA:32271]
Step 4 of 4: branched-chain-amino-acid transaminase (EC 2.6.1.42). Genes: SAMN02982927_03172 (A0A1I2VMR2)
  L-isoleucine + 2-oxoglutarate = (S)-3-methyl-2-oxopentanoate + L-glutamate [RHEA:24801]
  L-leucine + 2-oxoglutarate = 4-methyl-2-oxopentanoate + L-glutamate [RHEA:18321]
  L-valine + 2-oxoglutarate = 3-methyl-2-oxobutanoate + L-glutamate [RHEA:24813]
Step 4 of 4: branched-chain-amino-acid transaminase (EC 2.6.1.42). Genes: ilvE (SAMN02982927_00142, A0A1I2N323)
  L-valine + 2-oxoglutarate = 3-methyl-2-oxobutanoate + L-glutamate [RHEA:24813]
  L-leucine + 2-oxoglutarate = 4-methyl-2-oxopentanoate + L-glutamate [RHEA:18321]
  L-isoleucine + 2-oxoglutarate = (S)-3-methyl-2-oxopentanoate + L-glutamate [RHEA:24801]
